A KEGG organism pathway
Organism: Vanderwaltozyma polyspora (Eukaryotes > Fungi > Ascomycetes > Saccharomycetes)
Projected from a reference pathway through KEGG orthologs, so not all of it need apply to this organism.

Reaction sequence 1:
Step 1: alpha-D-Glucose => alpha-D-Glucose 6-phosphate. ATP + alpha-D-Glucose <=> ADP + alpha-D-Glucose 6-phosphate (R01786, EC 2.7.1.1). Catalysed by hexokinase: Kpol_2000p103, Kpol_2002p32, Kpol_507p3.
Step 2: alpha-D-Glucose 6-phosphate <=> D-Fructose 6-phosphate (R13199, EC 5.3.1.9). Catalysed by glucose-6-phosphate isomerase: Kpol_1024p40.
Step 3: D-Fructose 6-phosphate => D-Fructose 1,6-bisphosphate. ATP + D-Fructose 6-phosphate <=> ADP + D-Fructose 1,6-bisphosphate (R00756, EC 2.7.1.11). Catalysed by 6-phosphofructokinase 1: Kpol_1018p12, Kpol_1050p72, Kpol_1060p13.
Step 4: D-Fructose 1,6-bisphosphate <=> Glycerone phosphate + D-Glyceraldehyde 3-phosphate (R01068, EC 4.1.2.13). Catalysed by fructose-bisphosphate aldolase, class II: Kpol_1064p4, Kpol_278p5.
Step 5: Glycerone phosphate <=> D-Glyceraldehyde 3-phosphate. D-Glyceraldehyde 3-phosphate <=> Glycerone phosphate (R01015, EC 5.3.1.1). Catalysed by triosephosphate isomerase (TIM): Kpol_1071p12.
Step 6: D-Glyceraldehyde 3-phosphate <=> 3-Phospho-D-glyceroyl phosphate. D-Glyceraldehyde 3-phosphate + Orthophosphate + NAD+ <=> 3-Phospho-D-glyceroyl phosphate + NADH + H+ (R01061, EC 1.2.1.12). Catalysed by glyceraldehyde 3-phosphate dehydrogenase (phosphorylating): Kpol_1060p40.
Step 7: 3-Phospho-D-glyceroyl phosphate <=> 3-Phospho-D-glycerate. ATP + 3-Phospho-D-glycerate <=> ADP + 3-Phospho-D-glyceroyl phosphate (R01512, EC 2.7.2.3). Catalysed by phosphoglycerate kinase: Kpol_1050p17.
Step 8: 3-Phospho-D-glycerate <=> 2-Phospho-D-glycerate. 2-Phospho-D-glycerate <=> 3-Phospho-D-glycerate (R01518, EC 5.4.2.11). Catalysed by 2,3-bisphosphoglycerate-dependent phosphoglycerate mutase: Kpol_1045p50, Kpol_543p69.
Step 9: 2-Phospho-D-glycerate <=> Phosphoenolpyruvate. 2-Phospho-D-glycerate <=> Phosphoenolpyruvate + H2O (R00658, EC 4.2.1.11). Catalysed by enolase 1/2/3: Kpol_1050p87, Kpol_260p5.
Step 10: Phosphoenolpyruvate => Pyruvate. ATP + Pyruvate <=> ADP + Phosphoenolpyruvate (R00200, EC 2.7.1.40). Catalysed by pyruvate kinase: Kpol_367p8.

Reaction sequence 2:
Step 1: Oxaloacetate => Phosphoenolpyruvate. ATP + Oxaloacetate <=> ADP + Phosphoenolpyruvate + CO2 (R00341, EC 4.1.1.49). Catalysed by phosphoenolpyruvate carboxykinase (ATP): Kpol_1043p75.
Step 2: Phosphoenolpyruvate <=> 2-Phospho-D-glycerate. Reaction R00658 (Kpol_1050p87, Kpol_260p5), as in step 9 of reaction sequence 1.
Step 3: 2-Phospho-D-glycerate <=> 3-Phospho-D-glycerate. Reaction R01518 (Kpol_1045p50, Kpol_543p69), as in step 8 of reaction sequence 1.
Step 4: 3-Phospho-D-glycerate <=> 3-Phospho-D-glyceroyl phosphate. Reaction R01512 (Kpol_1050p17), as in step 7 of reaction sequence 1.
Step 5: 3-Phospho-D-glyceroyl phosphate <=> D-Glyceraldehyde 3-phosphate. Reaction R01061 (Kpol_1060p40), as in step 6 of reaction sequence 1.
Step 6: D-Glyceraldehyde 3-phosphate <=> Glycerone phosphate. Reaction R01015 (Kpol_1071p12), as in step 5 of reaction sequence 1.
Step 7: Glycerone phosphate + D-Glyceraldehyde 3-phosphate <=> D-Fructose 1,6-bisphosphate. Reaction R01068 (Kpol_1064p4, Kpol_278p5), as in step 4 of reaction sequence 1.
Step 8: D-Fructose 1,6-bisphosphate => D-Fructose 6-phosphate. D-Fructose 1,6-bisphosphate + H2O <=> D-Fructose 6-phosphate + Orthophosphate (R00762, EC 3.1.3.11). Catalysed by fructose-1,6-bisphosphatase I: Kpol_483p3.

Reaction sequence 3:
Step 1: Pyruvate + Thiamin diphosphate => 2-(alpha-Hydroxyethyl)thiamine diphosphate. Pyruvate + Thiamin diphosphate <=> 2-(alpha-Hydroxyethyl)thiamine diphosphate + CO2 (R00014, EC 1.2.4.1, 4.1.1.1). Catalysed by pyruvate dehydrogenase E1 component subunit alpha: Kpol_1052p41; pyruvate dehydrogenase E1 component subunit beta: Kpol_534p45; pyruvate decarboxylase: Kpol_1010p48.
Step 2: 2-(alpha-Hydroxyethyl)thiamine diphosphate + Enzyme N6-(lipoyl)lysine <=> [Dihydrolipoyllysine-residue acetyltransferase] S-acetyldihydrolipoyllysine + Thiamin diphosphate (R03270, EC 1.2.4.1). Catalysed by pyruvate dehydrogenase E1 component subunit alpha: Kpol_1052p41; pyruvate dehydrogenase E1 component subunit beta: Kpol_534p45.
Step 3: [Dihydrolipoyllysine-residue acetyltransferase] S-acetyldihydrolipoyllysine <=> Acetyl-CoA + Enzyme N6-(dihydrolipoyl)lysine. Acetyl-CoA + Enzyme N6-(dihydrolipoyl)lysine <=> CoA + [Dihydrolipoyllysine-residue acetyltransferase] S-acetyldihydrolipoyllysine (R02569, EC 2.3.1.12). Catalysed by pyruvate dehydrogenase E2 component (dihydrolipoyllysine-residue acetyltransferase): Kpol_1039p7.
  Alternative to steps 1-3: Pyruvate => Acetyl-CoA. Pyruvate + CoA + NAD+ <=> Acetyl-CoA + CO2 + NADH + H+ (R00209, EC 1.2.1.104). Catalysed by pyruvate dehydrogenase E1 component subunit alpha: Kpol_1052p41; pyruvate dehydrogenase E1 component subunit beta: Kpol_534p45; dihydrolipoyl dehydrogenase: Kpol_1011p13; pyruvate dehydrogenase E2 component (dihydrolipoyllysine-residue acetyltransferase): Kpol_1039p7.
Step 4: Enzyme N6-(dihydrolipoyl)lysine <=> Enzyme N6-(lipoyl)lysine. Enzyme N6-(dihydrolipoyl)lysine + NAD+ <=> Enzyme N6-(lipoyl)lysine + NADH + H+ (R07618, EC 1.8.1.4). Catalysed by dihydrolipoyl dehydrogenase: Kpol_1011p13.

Further reactions:
  alpha-D-Glucose <=> beta-D-Glucose (R01602, EC 5.1.3.3). Catalysed by aldose 1-epimerase: Kpol_1036p26.
  beta-D-Glucose => beta-D-Glucose 6-phosphate. ATP + beta-D-Glucose <=> ADP + beta-D-Glucose 6-phosphate (R01600, EC 2.7.1.1). Catalysed by hexokinase: Kpol_2000p103, Kpol_2002p32, Kpol_507p3.
  alpha-D-Glucose 6-phosphate <=> beta-D-Glucose 6-phosphate (R02739, EC 5.1.3.15, 5.3.1.9). Catalysed by glucose-6-phosphate 1-epimerase: Kpol_1018p167, Kpol_1033p62; glucose-6-phosphate isomerase: Kpol_1024p40.
  alpha-D-Glucose 6-phosphate <=> beta-D-Fructose 6-phosphate (R02740, EC 5.3.1.9). Catalysed by glucose-6-phosphate isomerase: Kpol_1024p40.
  Acetate => Acetyl-CoA. ATP + Acetate + CoA <=> AMP + Diphosphate + Acetyl-CoA (R00235, EC 6.2.1.1). Catalysed by acetyl-CoA synthetase: Kpol_397p5, Kpol_538p43.
  2-(alpha-Hydroxyethyl)thiamine diphosphate => Acetaldehyde. Acetaldehyde + Thiamin diphosphate <=> 2-(alpha-Hydroxyethyl)thiamine diphosphate (R00755, EC 4.1.1.1). Catalysed by pyruvate decarboxylase: Kpol_1010p48.
  Acetaldehyde <=> Acetate. Acetaldehyde + NAD+ + H2O <=> Acetate + NADH + H+ (R00710, EC 1.2.1.3). Catalysed by aldehyde dehydrogenase (NAD+): Kpol_297p11, Kpol_534p18, Kpol_538p48.
  Ethanol <=> Acetaldehyde. Ethanol + NADP+ <=> Acetaldehyde + NADPH + H+ (R00746, EC 1.1.1.2). Catalysed by alcohol dehydrogenase (NADP+): Kpol_1057p24, Kpol_257p4, Kpol_526p18, Kpol_529p30.
  Ethanol <=> Acetaldehyde. Ethanol + NAD+ <=> Acetaldehyde + NADH + H+ (R00754, EC 1.1.1.1). Catalysed by S-(hydroxymethyl)glutathione dehydrogenase / alcohol dehydrogenase: Kpol_530p31; alcohol dehydrogenase, propanol-preferring: Kpol_1036p19, Kpol_431p8.
  D-Glucose 1-phosphate <=> alpha-D-Glucose 6-phosphate (R00959, EC 5.4.2.2). Catalysed by phosphoglucomutase: Kpol_1018p161, Kpol_1033p54, Kpol_1068p8.

This pathway is Glycolysis / Gluconeogenesis - Vanderwaltozyma polyspora.
KEGG pathway vpo00010
Class: Metabolism > Carbohydrate metabolism

Glycolysis is the process of converting glucose into pyruvate and generating small amounts of ATP (energy) and NADH (reducing power). It is a central pathway that produces important precursor metabolites: six-carbon compounds of glucose-6P and fructose-6P and three-carbon compounds of glycerone-P, glyceraldehyde-3P, glycerate-3P, phosphoenolpyruvate, and pyruvate. Acetyl-CoA, another important precursor metabolite, is produced by oxidative decarboxylation of pyruvate. When the enzyme genes of this pathway are examined in completely sequenced genomes, the reaction steps of three-carbon compounds from glycerone-P to pyruvate form a conserved core module, which is found in almost all organisms and which sometimes contains operon structures in bacterial genomes. Gluconeogenesis is a synthesis pathway of glucose from noncarbohydrate precursors. It is essentially a reversal of glycolysis with minor variations of alternative paths.

Modules complete in this genome:
  Glycolysis, core module involving three-carbon compounds (M00002)
  Gluconeogenesis, oxaloacetate => fructose-6P (M00003)
  Glycolysis (Embden-Meyerhof pathway), glucose => pyruvate (M00001)
  Pyruvate oxidation, pyruvate => acetyl-CoA (M00307)
